Pyrimidine metabolism in Eremothecium sinecaudum
Subsystem of ecModel_batch_improved (Yeast-Species-GEMs, ec_Eremothecium_sinecaudum_GEM), a genome-scale metabolic model of Eremothecium sinecaudum. It holds 85 reactions and 26 genes.

1. aspartate carbamoyltransferase (r_0214), EC 2.1.3.2, 6.3.5.5
   carbamoyl phosphate + L-aspartate => H+ + N-carbamoyl-L-aspartate + phosphate  (cytoplasm)
   Genes: A0A120K188_9SACH

2. dihydroorotase (reversible) (r_0349_REV), EC 3.5.2.3
   H+ + N-carbamoyl-L-aspartate => (S)-dihydroorotate + H2O  (cytoplasm)
   Genes: A0A109UYI4_9SACH

3. dihydroorotase (r_0349), EC 3.5.2.3
   (S)-dihydroorotate + H2O => H+ + N-carbamoyl-L-aspartate  (cytoplasm)
   Genes: A0A109UYI4_9SACH

4. ATPase, cytosolic (r_0227), EC 3.6.1.5, 3.6.3.6
   ATP [cytoplasm] + H2O [cytoplasm] => ADP [cytoplasm] + H+ [extracellular] + phosphate [cytoplasm]
   Genes: A0A109UX40_9SACH

5. nucleoside diphosphatase (r_0788), EC 3.6.1.5
   ADP + H2O => AMP + H+ + phosphate  (cytoplasm)
   Genes: A0A109UX40_9SACH

6. nucleoside diphosphatase (r_0789), EC 3.6.1.5
   GDP + H2O => GMP + H+ + phosphate  (cytoplasm)
   Genes: A0A109UX40_9SACH

7. nucleoside diphosphatase (r_0790), EC 3.6.1.5
   H2O + UDP => H+ + phosphate + UMP  (cytoplasm)
   Genes: A0A109UX40_9SACH

8. UMP kinase (No1) (r_1072No1)
   ATP + UMP + 1.4775e-06 prot_A0A0X8HT55 => ADP + UDP  (cytoplasm)
   Genes: URA6 [A0A0X8HT55_9SACH]

9. nucleoside triphosphatase (r_0804), EC 3.6.1.5
   GTP + H2O => GDP + H+ + phosphate  (cytoplasm)
   Genes: A0A0X8HTA8_9SACH or A0A120K2W3_9SACH or A0A120K125_9SACH or A0A109UX40_9SACH

10. cytidine deaminase (No1) (r_0314No1)
   cytidine + H+ + H2O + 9.3478e-05 prot_A0A120K167 => ammonium + uridine  (cytoplasm)
   Genes: A0A120K167_9SACH

11. uridine hydrolase (r_4045), EC 3.2.2.3
   H2O + uridine => D-ribose + uracil  (cytoplasm)
   Genes: A0A0X8HUE8_9SACH

12. uracil phosphoribosyltransferase (r_1074), EC 2.4.2.9
   PRPP + uracil => diphosphate + UMP  (cytoplasm)
   Genes: A0A120K1H1_9SACH

13. uridine kinase (ATP:uridine) (arm) (arm_r_1077)
   ATP + uridine => pmet_r_1077  (cytoplasm)
   Genes: A0A0X8HU89_9SACH or A0A120K2G7_9SACH

14. uridine kinase (ATP:uridine) (No1) (r_1077No1)
   pmet_r_1077 + 8.6806e-05 prot_A0A0X8HU89 => ADP + H+ + UMP  (cytoplasm)
   Genes: A0A0X8HU89_9SACH

15. uridine kinase (ATP:uridine) (No2) (r_1077No2)
   8.6806e-05 prot_A0A120K2G7 + pmet_r_1077 => ADP + H+ + UMP  (cytoplasm)
   Genes: A0A120K2G7_9SACH

16. uridine kinase (GTP:uridine) (arm) (arm_r_1078)
   GTP + uridine => pmet_r_1078  (cytoplasm)
   Genes: A0A0X8HU89_9SACH or A0A120K2G7_9SACH

17. uridine kinase (GTP:uridine) (No1) (r_1078No1)
   8.6806e-05 prot_A0A0X8HU89 + pmet_r_1078 => GDP + H+ + UMP  (cytoplasm)
   Genes: A0A0X8HU89_9SACH

18. uridine kinase (GTP:uridine) (No2) (r_1078No2)
   8.6806e-05 prot_A0A120K2G7 + pmet_r_1078 => GDP + H+ + UMP  (cytoplasm)
   Genes: A0A120K2G7_9SACH

19. cytidine kinase (GTP) (No1) (r_0315No1)
   cytidine + GTP + 8.6806e-05 prot_A0A120K2G7 => CMP + GDP + H+  (cytoplasm)
   Genes: A0A120K2G7_9SACH

20. deoxycytidine deaminase (No1) (r_0329No1)
   deoxycytidine + H+ + H2O + 9.3478e-05 prot_A0A120K167 => 2'-deoxyuridine + ammonium  (cytoplasm)
   Genes: A0A120K167_9SACH

21. nucleoside diphosphate kinase (No1) (r_0800No1)
   ATP + GDP + 1.3323e-07 prot_A0A0X8HSU1 => ADP + GTP  (cytoplasm)
   Genes: A0A0X8HSU1_9SACH

22. nucleoside-diphosphate kinase (ATP:UDP) (No1) (r_0811No1)
   ATP + UDP + 1.3323e-07 prot_A0A0X8HSU1 => ADP + UTP  (cytoplasm)
   Genes: A0A0X8HSU1_9SACH

23. nucleoside triphosphatase (r_0805), EC 3.6.1.5
   H2O + UTP => H+ + phosphate + UDP  (cytoplasm)
   Genes: A0A109UX40_9SACH

24. CTP synthase (glutamine) (No1) (r_0306No1)
   ATP + H2O + L-glutamine + UTP + 4.5687e-05 prot_A0A109UYX8 => ADP + CTP + 2 H+ + L-glutamate + phosphate  (cytoplasm)
   Genes: A0A109UYX8_9SACH

25. nucleoside triphosphatase (r_0806), EC 3.6.1.5
   CTP + H2O => CDP + H+ + phosphate  (cytoplasm)
   Genes: A0A109UX40_9SACH

26. nucleoside diphosphatase (r_0792), EC 3.6.1.5
   CDP + H2O => CMP + H+ + phosphate  (cytoplasm)
   Genes: A0A109UX40_9SACH

27. nucleoside diphosphate kinase (No1) (r_0795No1)
   ATP + CDP + 1.3323e-07 prot_A0A0X8HSU1 => ADP + CTP  (cytoplasm)
   Genes: A0A0X8HSU1_9SACH

28. ribonucleotide reductase (arm) (arm_r_0976)
   CDP + TRX1 => pmet_r_0976  (cytoplasm)
   Genes: AW171_hschr31450 [A0A109UY25_9SACH] or A0A0X8HR89_9SACH or A0A0X8HWP4_9SACH

29. ribonucleotide reductase (No1) (r_0976No1)
   0.00095785 prot_A0A109UY25 + pmet_r_0976 => dCDP + H2O + TRX1 disulphide  (cytoplasm)
   Genes: AW171_hschr31450 [A0A109UY25_9SACH]

30. nucleoside diphosphate kinase (No1) (r_0797No1)
   ATP + dCDP + 1.3323e-07 prot_A0A0X8HSU1 => ADP + dCTP  (cytoplasm)
   Genes: A0A0X8HSU1_9SACH

31. dCTP deaminase (r_0327), EC 3.5.4.12
   dCTP + H+ + H2O => ammonium + dUTP  (cytoplasm)
   Genes: A0A109UVN4_9SACH

32. dUTP diphosphatase (No1) (r_0364No1)
   dUTP + H2O + 6.1866e-07 prot_A0A109UZM9 => diphosphate + dUMP + H+  (cytoplasm)
   Genes: HAM1 [A0A109UZM9_9SACH]

33. thymidylate synthase (r_1045), EC 2.1.1.45
   5,10-methylenetetrahydrofolate + dUMP => dihydrofolic acid + dTMP  (cytoplasm)
   Genes: A0A109UZE1_9SACH

34. dTMP kinase (r_0363), EC 2.7.4.9
   ATP + dTMP => ADP + dTDP  (cytoplasm)
   Genes: A0A120K2I1_9SACH

35. nucleoside diphosphate kinase (No1) (r_0799No1)
   ATP + dTDP + 2.0886e-05 prot_A0A0X8HSU1 => ADP + dTTP  (cytoplasm)
   Genes: A0A0X8HSU1_9SACH

36. dCMP deaminase (reversible) (r_0326_REV), EC 3.5.4.12
   ammonium + dUMP => dCMP + H+ + H2O  (cytoplasm)
   Genes: A0A109UVN4_9SACH

37. dCMP deaminase (r_0326), EC 3.5.4.12
   dCMP + H+ + H2O => ammonium + dUMP  (cytoplasm)
   Genes: A0A109UVN4_9SACH

38. uridylate kinase (dUMP) (No1) (r_1079No1)
   ATP + dUMP + 4.7893e-05 prot_A0A0X8HT55 => ADP + dUDP  (cytoplasm)
   Genes: URA6 [A0A0X8HT55_9SACH]

39. nucleoside diphosphate kinase (No1) (r_0803No1)
   ATP + dUDP + 1.3323e-07 prot_A0A0X8HSU1 => ADP + dUTP  (cytoplasm)
   Genes: A0A0X8HSU1_9SACH

40. nucleoside diphosphate kinase (reversible) (No1) (r_0803_REVNo1)
   ADP + dUTP + 2.0886e-05 prot_A0A0X8HSU1 => ATP + dUDP  (cytoplasm)
   Genes: A0A0X8HSU1_9SACH

41. ribonucleotide reductase (No2) (r_0976No2)
   0.00095785 prot_A0A0X8HR89 + pmet_r_0976 => dCDP + H2O + TRX1 disulphide  (cytoplasm)
   Genes: A0A0X8HR89_9SACH

42. ribonucleotide reductase (No3) (r_0976No3)
   0.00095785 prot_A0A0X8HWP4 + pmet_r_0976 => dCDP + H2O + TRX1 disulphide  (cytoplasm)
   Genes: A0A0X8HWP4_9SACH

43. CTP synthase (NH3) (No1) (r_0307No1)
   ammonium + ATP + UTP + 4.5687e-05 prot_A0A109UYX8 => ADP + CTP + 2 H+ + phosphate  (cytoplasm)
   Genes: A0A109UYX8_9SACH

44. purine-nucleoside phosphorylase (No1) (r_0943No1)
   nicotinamide ribose + phosphate + 4.9603e-06 prot_A0A0X8HWF9 + 4.9603e-06 prot_A0A0X8HTP1 + 4.9603e-06 prot_A0A0X8HUE8 => alpha-D-ribose 1-phosphate(2-) + H+ + nicotinamide  (cytoplasm)
   Genes: A0A0X8HUE8_9SACH and MEU1 [A0A0X8HWF9_9SACH] and A0A0X8HTP1_9SACH

45. guanosine phosphorylase (reversible) (No1) (r_0949_REVNo1)
   alpha-D-ribose 1-phosphate(2-) + guanine + 1.7581e-06 prot_A0A0X8HTP1 => guanosine + phosphate  (cytoplasm)
   Genes: A0A0X8HTP1_9SACH

46. guanosine phosphorylase (No1) (r_0949No1)
   guanosine + phosphate + 4.7081e-06 prot_A0A0X8HTP1 => alpha-D-ribose 1-phosphate(2-) + guanine  (cytoplasm)
   Genes: A0A0X8HTP1_9SACH

47. inosine phosphorylase (reversible) (No1) (r_0951_REVNo1)
   alpha-D-ribose 1-phosphate(2-) + hypoxanthine + 2.1872e-06 prot_A0A0X8HTP1 => inosine + phosphate  (cytoplasm)
   Genes: A0A0X8HTP1_9SACH

48. inosine phosphorylase (No1) (r_0951No1)
   inosine + phosphate + 2.3343e-06 prot_A0A0X8HTP1 => alpha-D-ribose 1-phosphate(2-) + hypoxanthine  (cytoplasm)
   Genes: A0A0X8HTP1_9SACH

49. ribonucleotide reductase (arm) (arm_r_0974)
   ADP + TRX1 => pmet_r_0974  (cytoplasm)
   Genes: AW171_hschr31450 [A0A109UY25_9SACH] or A0A0X8HR89_9SACH or A0A0X8HWP4_9SACH

50. ribonucleotide reductase (No1) (r_0974No1)
   pmet_r_0974 + 0.00095785 prot_A0A109UY25 => dADP + H2O + TRX1 disulphide  (cytoplasm)
   Genes: AW171_hschr31450 [A0A109UY25_9SACH]

51. nucleoside diphosphate kinase (No1) (r_0796No1)
   ATP + dADP + 1.3323e-07 prot_A0A0X8HSU1 => ADP + dATP  (cytoplasm)
   Genes: A0A0X8HSU1_9SACH

52. ribonucleotide reductase (No2) (r_0974No2)
   pmet_r_0974 + 0.00095785 prot_A0A0X8HR89 => dADP + H2O + TRX1 disulphide  (cytoplasm)
   Genes: A0A0X8HR89_9SACH

53. ribonucleotide reductase (No3) (r_0974No3)
   pmet_r_0974 + 0.00095785 prot_A0A0X8HWP4 => dADP + H2O + TRX1 disulphide  (cytoplasm)
   Genes: A0A0X8HWP4_9SACH

54. ribonucleotide reductase (arm) (arm_r_0975)
   ADP + TRX1 => pmet_r_0975  (nucleus)
   Genes: AW171_hschr31450 [A0A109UY25_9SACH] or A0A0X8HR89_9SACH or A0A0X8HWP4_9SACH

55. ribonucleotide reductase (No1) (r_0975No1)
   0.00095785 prot_A0A109UY25 [cytoplasm] + pmet_r_0975 [nucleus] => dADP [nucleus] + H2O [nucleus] + TRX1 disulphide [nucleus]
   Genes: AW171_hschr31450 [A0A109UY25_9SACH]

56. ribonucleotide reductase (No2) (r_0975No2)
   0.00095785 prot_A0A0X8HR89 [cytoplasm] + pmet_r_0975 [nucleus] => dADP [nucleus] + H2O [nucleus] + TRX1 disulphide [nucleus]
   Genes: A0A0X8HR89_9SACH

57. ribonucleotide reductase (No3) (r_0975No3)
   0.00095785 prot_A0A0X8HWP4 [cytoplasm] + pmet_r_0975 [nucleus] => dADP [nucleus] + H2O [nucleus] + TRX1 disulphide [nucleus]
   Genes: A0A0X8HWP4_9SACH

58. ribonucleotide reductase (arm) (arm_r_0977)
   CDP + TRX1 => pmet_r_0977  (nucleus)
   Genes: AW171_hschr31450 [A0A109UY25_9SACH] or A0A0X8HR89_9SACH or A0A0X8HWP4_9SACH

59. ribonucleotide reductase (No1) (r_0977No1)
   0.00095785 prot_A0A109UY25 [cytoplasm] + pmet_r_0977 [nucleus] => dCDP [nucleus] + H2O [nucleus] + TRX1 disulphide [nucleus]
   Genes: AW171_hschr31450 [A0A109UY25_9SACH]

60. ribonucleotide reductase (No2) (r_0977No2)
   0.00095785 prot_A0A0X8HR89 [cytoplasm] + pmet_r_0977 [nucleus] => dCDP [nucleus] + H2O [nucleus] + TRX1 disulphide [nucleus]
   Genes: A0A0X8HR89_9SACH

61. ribonucleotide reductase (No3) (r_0977No3)
   0.00095785 prot_A0A0X8HWP4 [cytoplasm] + pmet_r_0977 [nucleus] => dCDP [nucleus] + H2O [nucleus] + TRX1 disulphide [nucleus]
   Genes: A0A0X8HWP4_9SACH

62. ribonucleotide reductase (arm) (arm_r_0978)
   GDP + TRX1 => pmet_r_0978  (cytoplasm)
   Genes: AW171_hschr31450 [A0A109UY25_9SACH] or A0A0X8HR89_9SACH or A0A0X8HWP4_9SACH

63. ribonucleotide reductase (No1) (r_0978No1)
   0.00095785 prot_A0A109UY25 + pmet_r_0978 => dGDP + H2O + TRX1 disulphide  (cytoplasm)
   Genes: AW171_hschr31450 [A0A109UY25_9SACH]

64. nucleoside diphosphate kinase (No1) (r_0798No1)
   ATP + dGDP + 1.3323e-07 prot_A0A0X8HSU1 => ADP + dGTP  (cytoplasm)
   Genes: A0A0X8HSU1_9SACH

65. ribonucleotide reductase (No2) (r_0978No2)
   0.00095785 prot_A0A0X8HR89 + pmet_r_0978 => dGDP + H2O + TRX1 disulphide  (cytoplasm)
   Genes: A0A0X8HR89_9SACH

66. ribonucleotide reductase (No3) (r_0978No3)
   0.00095785 prot_A0A0X8HWP4 + pmet_r_0978 => dGDP + H2O + TRX1 disulphide  (cytoplasm)
   Genes: A0A0X8HWP4_9SACH

67. ribonucleotide reductase (arm) (arm_r_0979)
   GDP + TRX1 => pmet_r_0979  (nucleus)
   Genes: AW171_hschr31450 [A0A109UY25_9SACH] or A0A0X8HR89_9SACH or A0A0X8HWP4_9SACH

68. ribonucleotide reductase (No1) (r_0979No1)
   0.00095785 prot_A0A109UY25 [cytoplasm] + pmet_r_0979 [nucleus] => dGDP [nucleus] + H2O [nucleus] + TRX1 disulphide [nucleus]
   Genes: AW171_hschr31450 [A0A109UY25_9SACH]

69. ribonucleotide reductase (No2) (r_0979No2)
   0.00095785 prot_A0A0X8HR89 [cytoplasm] + pmet_r_0979 [nucleus] => dGDP [nucleus] + H2O [nucleus] + TRX1 disulphide [nucleus]
   Genes: A0A0X8HR89_9SACH

70. ribonucleotide reductase (No3) (r_0979No3)
   0.00095785 prot_A0A0X8HWP4 [cytoplasm] + pmet_r_0979 [nucleus] => dGDP [nucleus] + H2O [nucleus] + TRX1 disulphide [nucleus]
   Genes: A0A0X8HWP4_9SACH

71. UMP kinase (No1) (r_1073No1)
   ATP [nucleus] + UMP [nucleus] + 1.4775e-06 prot_A0A0X8HT55 [cytoplasm] => ADP [nucleus] + UDP [nucleus]
   Genes: URA6 [A0A0X8HT55_9SACH]

72. uridylate kinase (dUMP) (No1) (r_1080No1)
   ATP [nucleus] + dUMP [nucleus] + 4.7893e-05 prot_A0A0X8HT55 [cytoplasm] => ADP [nucleus] + dUDP [nucleus]
   Genes: URA6 [A0A0X8HT55_9SACH]

73. L-allo-threonine dehydrogenase (r_0676), EC 1.1.1.381
   L-allothreonine + NADP(+) => H+ + L-2-amino-3-oxobutanoate + NADPH  (cytoplasm)
   Genes: A0A109UVY8_9SACH

74. L-allo-threonine dehydrogenase (reversible) (r_0676_REV), EC 1.1.1.381
   H+ + L-2-amino-3-oxobutanoate + NADPH => L-allothreonine + NADP(+)  (cytoplasm)
   Genes: A0A109UVY8_9SACH

75. L-serine dehydrogenase (r_0690), EC 1.1.1.381
   L-serine + NADP(+) => H+ + L-alpha-formylglycine + NADPH  (cytoplasm)
   Genes: A0A109UVY8_9SACH

76. nucleoside diphosphatase (r_0793), EC 3.6.1.5
   H2O + IDP => H+ + IMP + phosphate  (cytoplasm)
   Genes: A0A109UX40_9SACH

77. nucleoside triphosphatase (r_0807), EC 3.6.1.5
   H2O + ITP => H+ + IDP + phosphate  (cytoplasm)
   Genes: A0A109UX40_9SACH

78. nucleoside diphosphate kinase (No1) (r_0801No1)
   ATP + IDP + 1.3323e-07 prot_A0A0X8HSU1 => ADP + ITP  (cytoplasm)
   Genes: A0A0X8HSU1_9SACH

79. orotate phosphoribosyltransferase (r_0820), EC 2.4.2.10
   diphosphate + orotidine 5'-(dihydrogen phosphate) => orotate + PRPP  (cytoplasm)
   Genes: AW171_hschr74451 [A0A0X8HVZ5_9SACH]

80. orotate phosphoribosyltransferase (reversible) (r_0820_REV), EC 2.4.2.10
   orotate + PRPP => diphosphate + orotidine 5'-(dihydrogen phosphate)  (cytoplasm)
   Genes: AW171_hschr74451 [A0A0X8HVZ5_9SACH]

81. orotidine-5'-phosphate decarboxylase (No1) (r_0821No1)
   H+ + orotidine 5'-(dihydrogen phosphate) + 4.8733e-07 prot_A0A0X8HSH2 => carbon dioxide + UMP  (cytoplasm)
   Genes: A0A0X8HSH2_9SACH

82. nucleoside diphosphate kinase (No1) (r_0802No1)
   ATP + dIDP + 1.3323e-07 prot_A0A0X8HSU1 => ADP + dITP  (cytoplasm)
   Genes: A0A0X8HSU1_9SACH

83. nucleoside diphosphate kinase (reversible) (No1) (r_0802_REVNo1)
   ADP + dITP + 2.0886e-05 prot_A0A0X8HSU1 => ATP + dIDP  (cytoplasm)
   Genes: A0A0X8HSU1_9SACH

84. guanosine phosphorylase (No1) (r_0950No1)
   guanosine [mitochondrion] + phosphate [mitochondrion] + 4.7081e-06 prot_A0A0X8HTP1 [cytoplasm] => alpha-D-ribose 1-phosphate(2-) [mitochondrion] + guanine [mitochondrion]
   Genes: A0A0X8HTP1_9SACH

85. guanosine phosphorylase (reversible) (No1) (r_0950_REVNo1)
   alpha-D-ribose 1-phosphate(2-) [mitochondrion] + guanine [mitochondrion] + 1.7581e-06 prot_A0A0X8HTP1 [cytoplasm] => guanosine [mitochondrion] + phosphate [mitochondrion]
   Genes: A0A0X8HTP1_9SACH

Genes: A0A120K188_9SACH, A0A109UX40_9SACH, A0A109UVN4_9SACH, A0A109UYI4_9SACH, A0A120K2I1_9SACH, A0A109UVY8_9SACH, A0A0X8HTA8_9SACH, A0A120K2W3_9SACH, A0A120K125_9SACH, AW171_hschr74451, A0A109UZE1_9SACH, A0A120K1H1_9SACH, A0A0X8HUE8_9SACH, A0A109UYX8_9SACH, A0A120K167_9SACH, A0A120K2G7_9SACH, HAM1, A0A0X8HSU1_9SACH, A0A0X8HSH2_9SACH, MEU1, A0A0X8HTP1_9SACH, AW171_hschr31450, A0A0X8HR89_9SACH, A0A0X8HWP4_9SACH, URA6, A0A0X8HU89_9SACH